Protoporphyrin-IX biosynthesis in Streptomyces triticagri

Class: Porphyrin-containing compound metabolism. Proteins placed by automatic annotation (unreviewed entries).

Sub-pathway: 5-aminolevulinate from L-glutamyl-tRNA(Glu)
Step 1 of 2: glutamyl-tRNA reductase (EC 1.2.1.70). Genes: hemA (DY218_30935, A0A372LVY3)
  (S)-4-amino-5-oxopentanoate + tRNA(Glu) + NADP(+) = L-glutamyl-tRNA(Glu) + NADPH + H(+) [RHEA:12344]
Step 2 of 2: glutamate-1-semialdehyde 2,1-aminomutase (EC 5.4.3.8). Genes: hemL (DY218_05930, A0A372MB06)
  (S)-4-amino-5-oxopentanoate = 5-aminolevulinate [RHEA:14265]

Sub-pathway: coproporphyrinogen-III from 5-aminolevulinate
Step 1 of 4: porphobilinogen synthase (EC 4.2.1.24). Genes: DY218_30920 (A0A372LVY7)
  2 5-aminolevulinate = porphobilinogen + 2 H2O + H(+) [RHEA:24064]
Step 4 of 4: uroporphyrinogen decarboxylase (EC 4.1.1.37). Genes: hemE (DY218_23955, A0A372LZJ5)
  uroporphyrinogen III + 4 H(+) = coproporphyrinogen III + 4 CO2 [RHEA:19865]
